AGORA2 Lachnospiraceae nov ERR1204064: Nucleotide interconversion
Organism: Lachnospiraceae nov ERR1204064
34 reactions and 30 genes.
Reactions are grouped by the subsystem they have in other AGORA2 strains.

1. Adenylate Kinase (ADK1), EC 2.7.4.3
   AMP + ATP <=> 2 ADP  (cytoplasm)
   Genes: ERR1204064.contigs.RAST.CDS.1023

2. Adenylate Cyclase (ADNCYC), EC 4.6.1.1
   ATP => 3,5-cyclic AMP(1-) + Diphosphate  (cytoplasm)
   Genes: ERR1204064.contigs.RAST.CDS.2634 or ERR1204064.contigs.RAST.CDS.2233 or ERR1204064.contigs.RAST.CDS.2233 or ERR1204064.contigs.RAST.CDS.2634

3. ADPribose Diphosphatase (ADPRDP), EC 3.6.1.13
   ADPribose + H2O => AMP + 2 H+ + alpha-D-Ribose 5-phosphate  (cytoplasm)
   Genes: ERR1204064.contigs.RAST.CDS.315 or ERR1204064.contigs.RAST.CDS.1325

4. Adenylosuccinate Synthase (ADSS), EC 6.3.4.4
   L-aspartate + GTP + IMP => N6-(1,2-Dicarboxyethyl)-AMP + GDP + 2 H+ + phosphate  (cytoplasm)
   Genes: ERR1204064.contigs.RAST.CDS.3746

5. 3, 5-Bisphosphate Nucleotidase (BPNT), EC 3.1.3.7, 3.1.3.97
   H2O + adenosine 3,5-bismonophosphate(4-) => AMP + phosphate  (cytoplasm)

6. ATPcytidine 5-Phosphotransferase (CYTDK1), EC 2.7.1.213, 2.7.1.48
   ATP + Cytidine => ADP + CMP + H+  (cytoplasm)
   Genes: ERR1204064.contigs.RAST.CDS.2663 or ERR1204064.contigs.RAST.CDS.3484

7. cytidine kinase (GTP) (CYTDK2), EC 2.7.1.213, 2.7.1.48
   Cytidine + GTP => CMP + GDP + H+  (cytoplasm)
   Genes: ERR1204064.contigs.RAST.CDS.2663 or ERR1204064.contigs.RAST.CDS.3484

8. ITPcytidine 5-phosphotransferase (CYTDK3), EC 2.7.4.14
   Cytidine + ITP(3-) => CMP + H+ + IDP(3-)  (cytoplasm)
   Genes: ERR1204064.contigs.RAST.CDS.1210 or ERR1204064.contigs.RAST.CDS.1226 or ERR1204064.contigs.RAST.CDS.3401 or ERR1204064.contigs.RAST.CDS.2205 or ERR1204064.contigs.RAST.CDS.1638 or ERR1204064.contigs.RAST.CDS.1657

9. Cytidylate Kinase (CMP) (CYTK1), EC 2.7.4.14, 2.7.4.25
   ATP + CMP <=> ADP + CDP  (cytoplasm)
   Genes: ERR1204064.contigs.RAST.CDS.1210 or ERR1204064.contigs.RAST.CDS.1226 or ERR1204064.contigs.RAST.CDS.3401 or ERR1204064.contigs.RAST.CDS.1638 or ERR1204064.contigs.RAST.CDS.2205 or ERR1204064.contigs.RAST.CDS.1657

10. Nucleoside-Diphosphate Kinase (ATP:CDP) (NDPK3), EC 2.7.4.6
   ATP + CDP <=> ADP + CTP  (cytoplasm)

11. ribonucleoside-triphosphate reductase (CTP) (RNTR3), EC 1.17.4.2
   CTP + Reduced thioredoxin => dCTP + H2O + Oxidized thioredoxin  (cytoplasm)
   Genes: ERR1204064.contigs.RAST.CDS.1269 or ERR1204064.contigs.RAST.CDS.1732 or ERR1204064.contigs.RAST.CDS.3577 or ERR1204064.contigs.RAST.CDS.3663

12. Cytidylate Kinase (dCMP) (CYTK2), EC 2.7.4.13, 2.7.4.14, 2.7.4.25
   ATP + dCMP <=> ADP + dCDP  (cytoplasm)
   Genes: ERR1204064.contigs.RAST.CDS.1210 or ERR1204064.contigs.RAST.CDS.1226 or ERR1204064.contigs.RAST.CDS.3401 or ERR1204064.contigs.RAST.CDS.1638 or ERR1204064.contigs.RAST.CDS.2205 or ERR1204064.contigs.RAST.CDS.1657

13. Deoxyguanylate Kinase (dGMP:ATP) (DGK1), EC 2.7.4.12, 2.7.4.13, 2.7.4.8
   ATP + dGMP <=> ADP + dGDP  (cytoplasm)
   Genes: ERR1204064.contigs.RAST.CDS.1055 or ERR1204064.contigs.RAST.CDS.3107 or ERR1204064.contigs.RAST.CDS.3132

14. Deoxyuridine Phosphorylase (DURIPP), EC 2.4.2.1, 2.4.2.2, 2.4.2.3, 2.4.2.4
   Deoxyuridine + phosphate <=> 2-Deoxy-D-ribose 1-phosphate + uracil  (cytoplasm)
   Genes: ERR1204064.contigs.RAST.CDS.1276 or ERR1204064.contigs.RAST.CDS.3811 or ERR1204064.contigs.RAST.CDS.2286

15. IMP Dehydrogenase (IMPD), EC 1.1.1.205
   H2O + IMP + NAD+ => H+ + NADH + Xanthosine 5-phosphate  (cytoplasm)
   Genes: ERR1204064.contigs.RAST.CDS.1930 or ERR1204064.contigs.RAST.CDS.3668

16. GMP Synthase (GMPS2), EC 6.3.5.2
   ATP + L-glutamine + H2O + Xanthosine 5-phosphate => AMP + L-glutamate + GMP + 2 H+ + Diphosphate  (cytoplasm)
   Genes: ERR1204064.contigs.RAST.CDS.2977

17. Guanylate Kinase (GMP:ATP) (GK1), EC 2.7.4.8
   ATP + GMP <=> ADP + GDP  (cytoplasm)
   Genes: ERR1204064.contigs.RAST.CDS.1055 or ERR1204064.contigs.RAST.CDS.3107 or ERR1204064.contigs.RAST.CDS.3132

18. guanylate kinase (GMPdATP) (GK2), EC 2.7.4.8
   dATP + GMP <=> dADP + GDP  (cytoplasm)
   Genes: ERR1204064.contigs.RAST.CDS.1055 or ERR1204064.contigs.RAST.CDS.3132 or ERR1204064.contigs.RAST.CDS.3107

19. ATP:AMP Phosphotransferase Ec:2.7.4.11 (r0345)
   ATP + dAMP(2-) <=> ADP + dADP  (cytoplasm)
   Genes: ERR1204064.contigs.RAST.CDS.1023

20. Nucleoside-Diphosphate Kinase (ATP:GDP) (NDPK1), EC 2.7.4.6
   ATP + GDP <=> ADP + GTP  (cytoplasm)

21. Nucleoside-Diphosphate Kinase (ATP:UDP) (NDPK2), EC 2.7.4.6
   ATP + UDP <=> ADP + UTP  (cytoplasm)

22. CTP Synthase (NH3) (CTPS1), EC 6.3.4.2
   ATP + Ammonium + UTP => ADP + CTP + 2 H+ + phosphate  (cytoplasm)
   Genes: ERR1204064.contigs.RAST.CDS.1875

23. UTPcytidine 5-phosphotransferase (CYTDK4), EC 2.7.1.48
   Cytidine + UTP => CMP + H+ + UDP  (cytoplasm)
   Genes: ERR1204064.contigs.RAST.CDS.2663 or ERR1204064.contigs.RAST.CDS.3484

24. ribonucleoside-triphosphate reductase (UTP) (RNTR4), EC 1.17.4.2
   Reduced thioredoxin + UTP => dUTP + H2O + Oxidized thioredoxin  (cytoplasm)
   Genes: ERR1204064.contigs.RAST.CDS.3577 or ERR1204064.contigs.RAST.CDS.3663 or ERR1204064.contigs.RAST.CDS.1269 or ERR1204064.contigs.RAST.CDS.1732

25. Purine-Nucleoside Phosphorylase (Adenosine) (PUNP1), EC 2.4.2.1
   Adenosine + phosphate <=> Adenine + alpha-D-Ribose 1-phosphate  (cytoplasm)
   Genes: ERR1204064.contigs.RAST.CDS.3811 or ERR1204064.contigs.RAST.CDS.1276

26. Purine-Nucleoside Phosphorylase (Xanthosine) (PUNP7), EC 2.4.2.-, 2.4.2.1
   phosphate + xanthosine <=> alpha-D-Ribose 1-phosphate + Xanthine  (cytoplasm)
   Genes: ERR1204064.contigs.RAST.CDS.3811 or ERR1204064.contigs.RAST.CDS.1276

27. ribonucleoside-triphosphate reductase (ATP) (RNTR1), EC 1.17.4.2
   ATP + Reduced thioredoxin => dATP + H2O + Oxidized thioredoxin  (cytoplasm)
   Genes: ERR1204064.contigs.RAST.CDS.1732 or ERR1204064.contigs.RAST.CDS.1269 or ERR1204064.contigs.RAST.CDS.3577 or ERR1204064.contigs.RAST.CDS.3663

28. ribonucleoside-triphosphate reductase (GTP) (RNTR2), EC 1.17.4.2
   GTP + Reduced thioredoxin => dGTP + H2O + Oxidized thioredoxin  (cytoplasm)
   Genes: ERR1204064.contigs.RAST.CDS.1732 or ERR1204064.contigs.RAST.CDS.1269 or ERR1204064.contigs.RAST.CDS.3663 or ERR1204064.contigs.RAST.CDS.3577

29. Nucleoside triphosphate tripolyhydrolase (NTPTP1), EC 3.1.5.1
   dGTP + H2O => Deoxyguanosine + triphosphate(5-)  (cytoplasm)
   Genes: ERR1204064.contigs.RAST.CDS.2659

30. adenylate kinase (Inorganic triphosphate) (ADK2), EC 2.7.4.3
   AMP + triphosphate(5-) <=> ADP + Diphosphate  (cytoplasm)
   Genes: ERR1204064.contigs.RAST.CDS.1023

31. Thymidylate Synthase (TMDS), EC 2.1.1.45
   dUMP + 5,10-Methylenetetrahydrofolate => 7,8-Dihydrofolate + dTMP  (cytoplasm)
   Genes: ERR1204064.contigs.RAST.CDS.3724

32. DTMP Kinase (DTMPK), EC 2.7.4.12, 2.7.4.13, 2.7.4.9
   ATP + dTMP => ADP + dTDP  (cytoplasm)

33. Nucleoside-Diphosphate Kinase (ATP:dTDP) (NDPK4), EC 2.7.4.6
   ATP + dTDP <=> ADP + dTTP  (cytoplasm)

34. UMP Kinase (UMPK), EC 2.7.4.14, 2.7.4.22, 2.7.4.4
   ATP + UMP <=> ADP + UDP  (cytoplasm)